Organism: Mus musculus (translated from human by orthology)

Regulation collected from pathway and interaction resources:
- Signalling regulators without a cited paper, each activates [this gene product]: Bmx, Pak1 [Wang]
- Binding partners, no direction known: 4921524J17Rik [HuRI, IntAct; PMID 25416956, 32296183]; Clip4 [HuRI, IntAct; PMID 25416956, 32296183]; Fndc11 [HuRI, IntAct; PMID 25416956, 32296183]; Gm49601 [HuRI, IntAct; PMID 24722188, 32296183]; Mtfr1l [HINT, IntAct; PMID 26871637, 25416956]; Nanos2 [HuRI, IntAct; PMID 25416956, 31515488, 32296183]; P4ha3 [HuRI, IntAct; PMID 31515488, 32296183]; Septin5 [HuRI, IntAct; PMID 24722188, 32296183]; Stat5a [HPRD, SPIKE; PMID 16189514]; Tp53 [DIP, HINT, IntAct; PMID 16847267, 20864041]

Target: Magea14
Identifier: Q9D9G4